# Bacterial secretion system - Pandoraea faecigallinarum
KEGG pathway pfg03070
Organism: Pandoraea faecigallinarum (Prokaryotes > Bacteria > Betaproteobacteria > Pandoraea)
Derived from the reference map by orthology, which does not show that the pathway is active here.
Class: Environmental Information Processing > Membrane transport

Genes
- AB870_07680: hypothetical protein [K12340]
- AB870_12215: EscF/YscF/HrpA family type III secretion system needle major subunit [K03221]
- AB870_15645: EscF/YscF/HrpA family type III secretion system needle major subunit [K03221]
- AB870_15695: EscC/YscC/HrcC family type III secretion system outer membrane ring protein [K03219]
- AB870_15660: EscJ/YscJ/HrcJ family type III secretion inner membrane ring protein [K03222]
- AB870_15740: EscR/YscR/HrcR family type III secretion system export apparatus protein [K03226]
- AB870_15745: EscS/YscS/HrcS family type III secretion system export apparatus protein [K03227]
- AB870_15750: EscT/YscT/HrcT family type III secretion system export apparatus protein [K03228]
- AB870_12260: EscV/YscV/HrcV family type III secretion system export apparatus protein [K03230]
- AB870_15715: EscV/YscV/HrcV family type III secretion system export apparatus protein [K03230]
- AB870_24775: EscV/YscV/HrcV family type III secretion system export apparatus protein [K03230]
- AB870_15720: EscN/YscN/HrcN family type III secretion system ATPase [K03224; EC 7.4.2.8]
- AB870_24770: EscN/YscN/HrcN family type III secretion system ATPase [K03224; EC 7.4.2.8]
- AB870_12280: hypothetical protein [K03225]
- AB870_15795: protein-export membrane protein SecD [K03072]
- AB870_15790: protein-export membrane protein SecF [K03074]
- AB870_10030: preprotein translocase subunit SecE [K03073]
- AB870_19750: preprotein translocase subunit SecG [K03075]
- AB870_09760: preprotein translocase subunit SecY [K03076]
- AB870_15800: preprotein translocase subunit YajC [K03210]
- AB870_11480: membrane protein insertase YidC [K03217]
- AB870_08520: preprotein translocase subunit SecA [K03070; EC 7.4.2.8]
- AB870_14030: signal recognition particle-docking protein FtsY [K03110]
- AB870_13845: protein-export chaperone SecB [K03071]
- AB870_08395: signal recognition particle protein [K03106; EC 3.6.5.4]
- AB870_09415: preprotein translocase subunit TatA [K03116]
- tatB (AB870_09410): Sec-independent protein translocase TatB [K03117]
- AB870_09405: twin arginine-targeting protein translocase TatC [K03118]
- AB870_25425: lytic transglycosylase [K03194]
- AB870_26470: hypothetical protein [K03194]
- AB870_23560: type VI secretion protein [K03197]
- AB870_25370: type VI secretion protein [K03197]
- AB870_23545: hypothetical protein [K03200]
- AB870_25385: hypothetical protein [K03200]
- AB870_23520: P-type conjugative transfer protein VirB9 [K03204]
- AB870_25410: mating pair formation protein [K03204]
- AB870_23530: type VI secretion protein [K03201]
- AB870_25400: type VI secretion protein [K03201]
- AB870_23525: type VI secretion protein [K03203]
- AB870_25405: type VI secretion protein [K03203]
- AB870_23515: type VI secretion protein [K03195]
- AB870_25415: type VI secretion protein [K03195]
- AB870_23550: type VI secretion protein [K03199; EC 7.4.2.8]
- AB870_25380: type VI secretion protein [K03199; EC 7.4.2.8]
- AB870_23510: P-type DNA transfer ATPase VirB11 [K03196; EC 7.4.2.8]
- AB870_25420: P-type DNA transfer ATPase VirB11 [K03196; EC 7.4.2.8]
- AB870_25605: pilus assembly protein CpaF [K03196; EC 7.4.2.8]
